Sulfur relay system - Woronichinia naegeliana
KEGG pathway wna04122
Organism: Woronichinia naegeliana (Prokaryotes > Bacteria > Cyanobacteriota > Woronichinia)
Derived from the reference map by orthology, which does not show that the pathway is active here.
Only part of this genome's gene assignments is listed here.
Class: Genetic Information Processing > Folding, sorting and degradation

Ubiquitin and ubiquitin-like proteins (Ubls) are signalling messengers that control many cellular functions, such as cell proliferation, apoptosis, and DNA repair. It is suggested that Ub-protein modification evolved from prokaryotic sulfurtransfer systems. Molybdenum cofactor (Moco) and thiamin are sulfur-containing cofactors whose biosynthesis includes a key sulfur transfer step that uses unique sulfur carrier proteins, MoaD and ThiS. Ubiquitin, MoaD, and ThiS are all structurally related proteins whose C-termini are activated through adenylation by homologous E1-like enzymes. s2T biosynthesis may share similar chemistry with Moco and thiamin synthesis. In Saccharomyces cerevisiae, Urm1 and Uba4 function as part of a ubl protein conjugation system, though they have sequence homology to bacterial sulfur-transfer enzymes and the ability to function in sulfur transfer.

## Interactions and regulation (reference wiring, genes placed by orthology)
* KA717_22080 [iscS]/KA717_30950 [iscS] activates KA717_30355 [TST].
* KA717_22080 [iscS]/KA717_30950 [iscS] activates moeB.

## Genes
* mnmA (KA717_20425): tRNA 2-thiouridine(34) synthase MnmA [K00566; EC 2.8.1.13]
* KA717_30355: sulfurtransferase [K01011; EC 2.8.1.1, 2.8.1.2]
* thiS (KA717_35030): sulfur carrier protein [K03154]
* KA717_10315: molybdenum cofactor biosynthesis protein MoaE [K03635; EC 2.8.1.12]
* moaC (KA717_12505): cyclic pyranopterin monophosphate synthase MoaC [K03637; EC 4.6.1.17]
* KA717_25980: molybdenum cofactor biosynthesis protein MoaB [K03638; EC 2.7.7.75]
* moaA (KA717_27825): GTP 3',8-cyclase MoaA [K03639; EC 4.1.99.22]
* KA717_22080: aminotransferase class V-fold PLP-dependent enzyme [K04487; EC 2.8.1.7]
* KA717_30950: cysteine desulfurase [K04487; EC 2.8.1.7]
* moeB (KA717_10465): molybdopterin-synthase adenylyltransferase MoeB [K21147; EC 2.7.7.80, 2.7.7.-, 2.8.1.11, 2.8.1.-]
